Organism: Secale cereale
Source: MapMan bin assignment (PLAZA 5.0)

Genes assigned to this bin (2):
- GWHGASIY032035
- GWHGASIY000528

MapMan bin: RNA processing > messenger ribonucleoparticle (mRNP) export > mRNP remodeling > LOS4 helicase-regulatory factor (GLE1)
Identifier: 16.10.3.2
Parent bin: RNA processing > messenger ribonucleoparticle (mRNP) export > mRNP remodeling
